Carbohydrate-active enzymes of one genome, by CAZy family (locus or protein name [GenBank protein]).
Glycoside Hydrolases (GH) in 44 proteins; GlycosylTransferases (GT) in 56 proteins; Carbohydrate Esterases (CE) in 26 proteins; Carbohydrate-Binding Modules (CBM) in 5 proteins

GH1 (1): MN2019_07765 [QVI29204.1]
GH3 (2): MN2019_04560 [QVI28628.1]; MN2019_19510 [QVI26465.1]
GH5 (2): MN2019_02055 [QVI28196.1]; MN2019_03975 [QVI28531.1]
GH6 (1): MN2019_02205 [QVI28226.1]
GH13 (5): MN2019_11720 [QVI29895.1]; MN2019_15410 [QVI25739.1]; MN2019_17065 (TreY) [QVI26023.1]; MN2019_05215 (TreS) [QVI28744.1]; MN2019_11220 [QVI29813.1]
GH15 (2): MN2019_00430 [QVI27914.1]; MN2019_12395 [QVI30017.1]
GH16 (3): MN2019_00550 [QVI30252.1]; MN2019_17655 [QVI26132.1]; MN2019_17360 [QVI30580.1]
GH26 (1): MN2019_20000 [QVI26552.1]
GH39 (8): MN2019_00420 [QVI27913.1]; MN2019_02220 [QVI28229.1]; MN2019_13810 [QVI25469.1]; MN2019_13680 [QVI25445.1]; MN2019_09495 [QVI29495.1]; MN2019_00545 [QVI27934.1]; MN2019_22480 [QVI30671.1]; MN2019_00540 [QVI27933.1]
GH57 (1): MN2019_20410 [QVI30626.1]
GH63 (1): MN2019_03645 [QVI28471.1]
GH76 (1): MN2019_00100 [QVI27860.1]
GH77 (1): MN2019_15075 (MalQ) [QVI25679.1]
GH114 (1): MN2019_10400 [QVI30438.1]
GH178 (1): MN2019_01695 [QVI28131.1]
GH183 (2): MN2019_06910 [QVI29049.1]; MN2019_05210 [QVI28743.1]
GHnc (7): MN2019_04005 [QVI28534.1]; MN2019_12060 [QVI29956.1]; MN2019_12855 [QVI30481.1]; MN2019_12055 [QVI29955.1]; MN2019_14835 [QVI30521.1]; MN2019_10585 [QVI29700.1]; MN2019_08845 [QVI30417.1]
GT1 (6): MN2019_04910 [QVI28692.1]; MN2019_18975 [QVI26366.1]; MN2019_17190 [QVI26045.1]; MN2019_07705 [QVI29193.1]; MN2019_03885 [QVI28514.1]; MN2019_02405 [QVI28259.1]
GT2 (14): MN2019_25610 (MftF) [QVI27522.1]; MN2019_17690 [QVI30583.1]; MN2019_01200 [QVI28044.1]; MN2019_17650 [QVI26131.1]; MN2019_17660 [QVI26133.1]; MN2019_10905 [QVI29758.1]; MN2019_25950 (fragment) [QVI27581.1]; MN2019_16445 [QVI25913.1]; MN2019_20010 [QVI26554.1]; MN2019_25910 [QVI27575.1]; MN2019_22470 [QVI26979.1]; MN2019_26535 [QVI27678.1]; MN2019_25510 [QVI30739.1]; MN2019_01375 [QVI28074.1]
GT4 (14): MN2019_04515 [QVI28621.1]; MN2019_20415 [QVI26627.1]; MN2019_10510 (GlgA) [QVI29685.1]; MN2019_15505 [QVI25757.1]; MN2019_25415 [QVI27485.1]; MN2019_00835 [QVI27982.1]; MN2019_26775 (MshA) [QVI27717.1]; MN2019_25825 [QVI27562.1]; MN2019_22595 [QVI30674.1]; MN2019_13315 [QVI30183.1]; MN2019_26285 [QVI27636.1]; MN2019_01705 [QVI28133.1]; MN2019_18310 [QVI26251.1]; MN2019_00490 [QVI27924.1]
GT20 (1): MN2019_06860 [QVI29039.1]
GT28 (1): MN2019_13445 (MurG) [QVI30206.1]
GT35 (2): MN2019_18370 [QVI26263.1]; MN2019_11225 [QVI29814.1]
GT39 (1): MN2019_08665 [QVI29359.1]
GT51 (2): MN2019_05560 (Pona2) [QVI28805.1]; MN2019_03705 [QVI30316.1]
GT53 (3): MN2019_01295 [QVI30268.1]; MN2019_01260 [QVI28055.1]; MN2019_01290 [QVI30267.1]
GT81 (1): MN2019_10490 [QVI30439.1]
GT85 (1): MN2019_01255 [QVI28054.1]
GT87 (4): MN2019_17115 [QVI26033.1]; MN2019_13350 [QVI30189.1]; MN2019_10270 [QVI29641.1]; MN2019_17120 [QVI26034.1]
GT89 (1): MN2019_01360 [QVI28071.1]
GT119 (2): MN2019_13440 (FtsW) [QVI30490.1]; MN2019_03385 [QVI28423.1]
GTnc (3): MN2019_22585 [QVI26999.1]; MN2019_00485 (fragment) [QVI30250.1]; MN2019_25420 [QVI27486.1]
CE1 (9): MN2019_01350 [QVI28069.1]; MN2019_01355 [QVI28070.1]; MN2019_21470 [QVI26806.1]; MN2019_24360 [QVI27301.1]; MN2019_15390 [QVI25735.1]; MN2019_19290 [QVI26424.1]; MN2019_01345 [QVI28068.1]; MN2019_15725 [QVI25797.1]; MN2019_23930 [QVI27229.1]
CE4 (1): MN2019_09760 [QVI29545.1]
CE5 (13): MN2019_25205 [QVI30733.1]; MN2019_15845 [QVI25821.1]; MN2019_22015 [QVI30655.1]; MN2019_25210 [QVI27449.1]; MN2019_23505 [QVI30689.1]; MN2019_25220 [QVI27451.1]; MN2019_26505 [QVI27672.1]; MN2019_15840 [QVI25820.1]; MN2019_26185 [QVI27619.1]; MN2019_15850 [QVI25822.1]; MN2019_15855 [QVI30539.1]; MN2019_25215 [QVI27450.1]; MN2019_16265 [QVI25885.1]
CE9 (1): MN2019_20990 (NagA) [QVI26726.1]
CE14 (2): MN2019_09695 (McA) [QVI29532.1]; MN2019_10315 (MshB) [QVI29649.1]
CBM48+GH13 (4): MN2019_11215 (GlgB) [QVI29812.1]; MN2019_17070 (TreZ) [QVI26024.1]; MN2019_05005 (GlgX) [QVI28707.1]; MN2019_17060 (GlgX) [QVI26022.1]
CBM50 (1): MN2019_15110 [QVI25685.1]

The entry described above is Mycolicibacterium neoaurum MN2019.